One subsystem of EMBL GEMs Sulfitobacter pontiacus DSM 10014, a genome-scale metabolic model of Sulfitobacter pontiacus DSM 10014: 6 reactions and 6 genes.
The model file names no subsystems; reactions are grouped by the subsystem or pathway that their identifiers have in BiGG, VMH, KEGG or MetaCyc, so a group may be only a fragment of its pathway.

- 4-Hydroxybenzoate + H+ + NADPH + O2 → H2O + NADP+ + 3,4-Dihydroxybenzoate in the cytosol. 4 hydroxybenzoate NADPHoxygen oxidoreductase  3 hydroxylating (EC 1.14.13.33), encoded by pobA.
- O2 + 3,4-Dihydroxybenzoate → 2 H+ + Cis,cis-Butadiene-1,2,4-tricarboxylate in the cytosol. Protocatechuate 3 4 dioxygenase (EC 1.13.11.3), encoded by pcaG and pcaH.
- H+ + Cis,cis-Butadiene-1,2,4-tricarboxylate → 4-Carboxymuconolactone in the cytosol. MUCCY kt (EC 5.5.1.2), encoded by AB1495_RS02325.
- H+ + 4-Carboxymuconolactone → CO2 + 5-Oxo-4,5-dihydrofuran-2-acetate in the cytosol. 4CMLCL kt (EC 4.1.1.44), encoded by pcaC.
- H2O + 5-Oxo-4,5-dihydrofuran-2-acetate → H+ + 3-Oxoadipate in the cytosol. 3-oxoadipate enol-lactone hydrolase (EC 3.1.1.24), encoded by pcaD.
- Succinyl-CoA + 3-Oxoadipate → 3-Oxoadipyl-CoA + Succinate in the cytosol. 3-oxoadipate CoA-transferase (EC 2.8.3.6), no gene assigned.

Genes: pcaC, pobA, AB1495_RS02325, pcaD, pcaG, pcaH

Subsystem: Aromatic Compounds Degradation, B Ketoadipate pathway